A KEGG organism pathway
Organism: Pseudomonas bubulae (Prokaryotes > Bacteria > other Gammaproteobacteria > Pseudomonas)
Projected from a reference pathway through KEGG orthologs, so not all of it need apply to this organism.
Only part of this genome's gene assignments is listed here.

Genes
* metH (V6B39_14665): 5-methyltetrahydrofolate--homocysteine methyltransferase [K00548; EC 2.1.1.13]

Name of this pathway: Cobalamin transport and metabolism - Pseudomonas bubulae
KEGG pathway pbub04980
Class: Organismal Systems > Digestive system
